Nucleotide salvage pathway in Bacillus subtilis subsp subtilis 516 BAMY 102 633920 16710904
Subsystem of AGORA2 Bacillus subtilis subsp subtilis 516 BAMY 102 633920 16710904, a genome-scale metabolic model of Bacillus subtilis subsp subtilis 516 BAMY 102 633920 16710904, version 2.01. It holds 4 reactions and 4 genes.

reaction | equation | compartment | EC | gene rule | PMID
ADPT: Adenine Phosphoribosyltransferase | Adenine + 5-Phospho-alpha-D-ribose 1-diphosphate → AMP + Diphosphate | cytosol | 2.4.2.7, 2.4.2.8 | ADB62_RS15455 | -
GUAPRT: Guanine Phosphoribosyltransferase | Guanine + 5-Phospho-alpha-D-ribose 1-diphosphate → GMP + Diphosphate | cytosol | 2.4.2.22, 2.4.2.7, 2.4.2.8 | ADB62_RS07245 | -
HXPRT: Hypoxanthine Phosphoribosyltransferase (Hypoxanthine) | Hypoxanthine + 5-Phospho-alpha-D-ribose 1-diphosphate → IMP + Diphosphate | cytosol | 2.4.2.8 | ADB62_RS07245 | -
UPPRT: uracil phosphoribosyltransferase | 5-Phospho-alpha-D-ribose 1-diphosphate + uracil → Diphosphate + UMP | cytosol | 2.4.2.9 | (ADB62_RS13370 or ADB62_RS02350) and ADB62_RS02350 | -

Genes: ADB62_RS15455, ADB62_RS07245, ADB62_RS13370, ADB62_RS02350